Novobiocin biosynthesis - Moraxella ovis
KEGG pathway moi00401
Organism: Moraxella ovis (Prokaryotes > Bacteria > other Gammaproteobacteria > Moraxella)
Projected from a reference pathway through KEGG orthologs, so not all of it need apply to this organism.
Class: Metabolism > Biosynthesis of other secondary metabolites

Reactions:
* L-Tyrosine <=> 3-(4-Hydroxyphenyl)pyruvate. L-Tyrosine + 2-Oxoglutarate <=> 3-(4-Hydroxyphenyl)pyruvate + L-Glutamate (R00734, EC 2.6.1.57, 2.6.1.9). Catalysed by histidinol-phosphate aminotransferase: MOVS_01045; aromatic-amino-acid transaminase: MOVS_00245.
* Prephenate => 3-(4-Hydroxyphenyl)pyruvate. Prephenate + NAD+ <=> 3-(4-Hydroxyphenyl)pyruvate + CO2 + NADH + H+ (R01728, EC 1.3.1.12). Catalysed by cyclohexadieny/prephenate dehydrogenase / 3-phosphoshikimate 1-carboxyvinyltransferase: MOVS_04730.
